Gluconeogenesis in Pseudoprimorskyibacter insulae

Class: Carbohydrate biosynthesis. Proteins placed by automatic annotation (unreviewed entries).

Member: pyruvate, water dikinase (EC 2.7.9.2). Genes: ppsA (PRI8871_01304, A0A2R8ATZ5)
  pyruvate + ATP + H2O = phosphoenolpyruvate + AMP + phosphate + 2 H(+) [RHEA:11364]
Member: glucose-6-phosphate isomerase (EC 5.3.1.9). Genes: pgi (PRI8871_02605, A0A2R8AXN7)
  alpha-D-glucose 6-phosphate = beta-D-fructose 6-phosphate [RHEA:11816]
Member: triose-phosphate isomerase (EC 5.3.1.1). Genes: tpiA (PRI8871_02280, A0A2R8AWS3)
  D-glyceraldehyde 3-phosphate = dihydroxyacetone phosphate [RHEA:18585]
Member: phosphoenolpyruvate carboxykinase (ATP) (EC 4.1.1.49). Genes: pckA (PRI8871_00295, A0A2R8ANT4)
  oxaloacetate + ATP = phosphoenolpyruvate + ADP + CO2 [RHEA:18617]
